Primary bile acid biosynthesis in unclassified Erysipelatoclostridium (metagenomic species pangenome msp_0927)
Subsystem of Gut microbiome atlas model msp_0927, a genome-scale metabolic model of unclassified Erysipelatoclostridium (metagenomic species pangenome msp_0927). It holds 16 reactions.
The model file names no subsystems; reactions are grouped by the subsystem or pathway that their identifiers have in BiGG, VMH, KEGG or MetaCyc, so a group may be only a fragment of its pathway.

1. rxn03286, EC 4.2.1.-
   H2O + 3alpha,7alpha-Dihydroxy-5beta-cholest-24-enoyl-CoA ⇌ 3alpha,7alpha,24-Trihydroxy-5beta-cholestanoyl-CoA  (cytosol)

2. rxn03287, EC 1.1.1.-
   NADH + H+ + 3alpha,7alpha-Dihydroxy-5beta-24-oxocholestanoyl-CoA → NAD + 3alpha,7alpha,24-Trihydroxy-5beta-cholestanoyl-CoA  (cytosol)

3. rxn03289, EC 1.1.1.-
   NADH + H+ + 3alpha,7alpha,12alpha-Trihydroxy-5beta-24-oxocholestanoyl-CoA → NAD + 3alpha,7alpha,12alpha,24-Tetrahydroxy-5beta-cholestanoyl-CoA  (cytosol)

4. (24R,25R)-3alpha,7alpha,12alpha,24-tetrahydroxy-5beta-cholestanoyl- (rxn03290), EC 4.2.1.107, 4.2.1.-
   3alpha,7alpha,12alpha,24-Tetrahydroxy-5beta-cholestanoyl-CoA ⇌ H2O + 3alpha,7alpha,12alpha-Trihydroxy-5beta-cholest-24-enoyl-CoA  (cytosol)

5. 3alpha,7alpha-Dihydroxy-5beta-cholestane:NAD+ oxidoreductase (rxn03292), EC 1.1.1.50, 1.1.1.53
   NADH + H+ + 7alpha-Hydroxy-5beta-cholestan-3-one → NAD + 5beta-Cholestane-3alpha,7alpha-diol  (cytosol)

6. 3alpha,7alpha-Dihydroxy-5beta-cholestane:NADP+ oxidoreductase (rxn03293), EC 1.1.1.50, 1.1.1.53
   NADPH + H+ + 7alpha-Hydroxy-5beta-cholestan-3-one → NADP + 5beta-Cholestane-3alpha,7alpha-diol  (cytosol)

7. 3alpha,7alpha,12alpha-Trihydroxy-5beta-cholestane:NAD+ (rxn03295), EC 1.1.1.50, 1.1.1.53
   NADH + H+ + 7alpha,12alpha-Dihydroxy-5beta-cholestan-3-one → NAD + 3alpha,7alpha,12alpha-Trihydroxycoprostane  (cytosol)

8. 3alpha,7alpha,12alpha-Trihydroxy-5beta-cholestane:NADP+ (rxn03296), EC 1.1.1.50, 1.1.1.53
   NADPH + H+ + 7alpha,12alpha-Dihydroxy-5beta-cholestan-3-one → NADP + 3alpha,7alpha,12alpha-Trihydroxycoprostane  (cytosol)

9. Taurocholate amidohydrolase (rxn02015), EC 3.5.1.24
   H2O + Taurocholate ⇌ Taurine + Cholate  (cytosol)

10. Choloyl-CoA:glycine N-choloyltransferase (rxn02640), EC 2.3.1.65
   Taurine + Choloyl-CoA → CoA + H+ + Taurocholate  (cytosol)

11. chenodeoxycholoyltaurine amidohydrolase (rxn02796), EC 3.5.1.24, 3.5.1.74
   H2O + Taurochenodeoxycholate ⇌ Taurine + Chenodiol  (cytosol)

12. 3alpha,7alpha-dihydroxy-5beta-cholanoyl-CoA:taurineN-choloyltransferase (rxn14228), EC 2.3.1.65
   Taurine + Chenodeoxycholoyl-CoA ⇌ CoA + Taurochenodeoxycholate  (cytosol)

13. Glycochenodeoxycholate amidohydrolase (rxn02795), EC 3.5.1.24
   H2O + Glycochenodeoxycholate ⇌ Glycine + Chenodiol  (cytosol)

14. Choloyl-CoA:glycine N-choloyltransferase (rxn02638), EC 2.3.1.65
   Glycine + Choloyl-CoA → CoA + H+ + Glycocholate  (cytosol)

15. Glycocholate amidohydrolase (rxn04068), EC 3.5.1.24
   H2O + Glycocholate ⇌ Glycine + Cholate  (cytosol)

16. 3alpha,7alpha-dihydroxy-5beta-cholanoyl-CoA:glycineN-choloyltransferase (rxn14193), EC 2.3.1.65
   Glycine + Chenodeoxycholoyl-CoA → CoA + Glycochenodeoxycholate  (cytosol)